Polypeptide chain elongation in Kordia algicida OT-1

Class: Protein biosynthesis. Proteins placed by automatic annotation (unreviewed entries).

Other members. Genes: efp (KAOT1_05482, A9E0D9)
